Phenylalanine metabolism - Halorhabdus sp. BNX81
KEGG pathway habn00360
Organism: Halorhabdus sp. BNX81 (Prokaryotes > Archaea > Methanobacteriota > Halorhabdus)
Derived from the reference map by orthology, which does not show that the pathway is active here.
Class: Metabolism > Amino acid metabolism

Reactions
* (3S)-3-Hydroxyadipyl-CoA => 3-Oxoadipyl-CoA. (3S)-3-Hydroxyadipyl-CoA + NAD+ <=> 3-Oxoadipyl-CoA + NADH + H+ (R06941, EC 1.1.1.157). Catalysed by 3-hydroxybutyryl-CoA dehydrogenase: fadB (HBNXHr_1114).
* Phenylpyruvate <=> L-Phenylalanine. L-Phenylalanine + 2-Oxoglutarate <=> Phenylpyruvate + L-Glutamate (R00694, EC 2.6.1.1, 2.6.1.9). Catalysed by aspartate aminotransferase: aspB2 (HBNXHr_0874), aspB4 (HBNXHr_2010); histidinol-phosphate aminotransferase: hisC (HBNXHr_1198).
* L-Phenylalanine => 2-Phenylacetamide. L-Phenylalanine + Oxygen <=> 2-Phenylacetamide + CO2 (R00698, EC 1.11.1.21). Catalysed by catalase-peroxidase: katG (HBNXHr_1810).
